One subsystem of EMBL GEMs Brevibacillus laterosporus LMG 15441, a genome-scale metabolic model of Brevibacillus laterosporus LMG 15441: 10 reactions and 8 genes.
The model file names no subsystems; reactions are grouped by the subsystem or pathway that their identifiers have in BiGG, VMH, KEGG or MetaCyc, so a group may be only a fragment of its pathway.

- CoA + H2O → 2 H+ + Pantetheine 4'-phosphate + Adenosine 3',5'-bisphosphate in the cytosol. Acyl Carrier Protein Synthase (EC 3.6.1.-), encoded by WP_003336093.1.
- Chorismate + H+ + IMP + Phosphoenolpyruvate → CO2 + 2 Phosphate + Pyruvate + Futalosine in the cytosol. Futalosine synthase, encoded by WP_003338553.1.
- H2O + Futalosine → Hypoxanthine + De-hypoxanthine futalosine in the cytosol. Futalosine hydrolase (EC 3.2.2.26), no gene assigned.
- 2 S-Adenosyl-L-methionine + 2 Flavodoxin reduced + De-hypoxanthine futalosine → 2 5'-Deoxyadenosine + 2 Flavodoxin semi oxidized + 2 L-Methionine + Cyclic de-hypoxanthine futalosine in the cytosol. Dehypoxanthinylfutalosine cyclase, encoded by WP_003334643.1 or WP_003335067.1.
- Cyclic de-hypoxanthine futalosine → 1,4-Dihydroxy-2-naphthoate + D-Glyceraldehyde in the cytosol. 1,4-dihydroxy-6-naphthoate synthase, encoded by WP_003335556.1.
- 4-Amino-5-hydroxymethyl-2-methylpyrimidine + CTP → 4-Amino-2-methyl-5-phosphomethylpyrimidine + CDP + H+ in the cytosol. Hydroxymethylpyrimidine kinase (CTP), encoded by WP_003338144.1.
- 4-Amino-5-hydroxymethyl-2-methylpyrimidine + UTP → 4-Amino-2-methyl-5-phosphomethylpyrimidine + H+ + UDP in the cytosol. Hydroxymethylpyrimidine kinase (UTP), encoded by WP_003338144.1.
- 4-Amino-5-hydroxymethyl-2-methylpyrimidine + GTP → 4-Amino-2-methyl-5-phosphomethylpyrimidine + GDP + H+ in the cytosol. Hydroxymethylpyrimidine kinase (GTP), encoded by WP_003338144.1.
- 2-C-methyl-D-erythritol 2,4-cyclodiphosphate + H+ + Ferredoxin (reduced form 4:2) → 1-hydroxy-2-methyl-2-(E)-butenyl 4-diphosphate + H2O + Ferredoxin (oxidized form 4:2) in the cytosol. 2C-methyl-D-erythritol 2,4 cyclodiphosphate dehydratase, encoded by WP_003336952.1.
- D-4'-Phosphopantothenate + CTP + L-Cysteine → N-((R)-4-Phosphopantothenoyl)-L-cysteine + CDP + H+ + Phosphate in the cytosol. Phosphopantothenate-cysteine ligase (EC 6.3.2.5), encoded by WP_003336776.1.

Genes: WP_003336093.1, WP_003335556.1, WP_003334643.1, WP_003335067.1, WP_003338553.1, WP_003338144.1, WP_003336952.1, WP_003336776.1

Subsystem: Vitamins and Cofactor Biosynthesis